Mycoplasmoides pneumoniae CO3
=============================

Carbohydrate-active enzymes of this genome, by CAZy family (locus or protein name [GenBank protein]).
Taxonomy ID: 2104
Lineage: cellular organisms; Bacteria; Bacillati; Mycoplasmatota; Mycoplasmoidales; Mycoplasmoidaceae; Mycoplasmoides
GlycosylTransferases (GT) in 3 proteins

GT2 (3): BIY07_00155 [ARQ43392.1]; BIY07_02745 [ARQ43830.1]; BIY07_00415 [ARQ43439.1]